Organism: Helianthus annuus
Source: MapMan bin assignment (PLAZA 5.0)

Pythosulfokine precursor polypeptide (8):
HanXRQChr03g0072941, HanXRQChr03g0074741, HanXRQChr08g0233231, HanXRQChr09g0255341, HanXRQChr09g0255351, HanXRQChr10g0305161, HanXRQChr12g0376281, HanXRQChr13g0396991

Pythosulfokine receptor (5):
HanXRQChr11g0351971, HanXRQChr14g0446851, HanXRQChr14g0446871, HanXRQChr16g0526751, HanXRQChr17g0539611

MapMan bin: Phytohormone action > signalling peptides > NCRP (non-cysteine-rich-peptide) category > phytosulfokine activity
Identifier: 11.10.1.2
Parent bin: Phytohormone action > signalling peptides > NCRP (non-cysteine-rich-peptide) category
Child terms with annotated genes: Phytohormone action > signalling peptides > NCRP (non-cysteine-rich-peptide) category > phytosulfokine activity > pythosulfokine precursor polypeptide (PSK) (8); Phytohormone action > signalling peptides > NCRP (non-cysteine-rich-peptide) category > phytosulfokine activity > pythosulfokine peptide receptor (PSKR) (5)
